# 28 > 1 > 1 > 10 > 1

Organism: Solanum tuberosum
Source: MapMan bin assignment (Mercator4 v7, UniTato)

Genes assigned to this bin (2):
- Soltu.DM.05G021450
- Soltu.DM.05G021470

Identifier: 28.1.1.10.1
Parent bin: Plant reproduction > gametogenesis > male gametophyt > exine formation
